Organism: Sphingomonas sanxanigenens DSM 19645 = NX02. Proteins placed by automatic annotation (unreviewed entries).

Member: glycine hydroxymethyltransferase (EC 2.1.2.1); D-alanine 2-hydroxymethyltransferase (EC 2.1.2.7). Genes: glyA (NX02_29650, W0A605)
  (6R)-5,10-methylene-5,6,7,8-tetrahydrofolate + glycine + H2O = (6S)-5,6,7,8-tetrahydrofolate + L-serine [RHEA:15481]
  (6R)-5,10-methylene-5,6,7,8-tetrahydrofolate + D-alanine + H2O = 2-methylserine + (6S)-5,6,7,8-tetrahydrofolate [RHEA:10064]
Member: methylenetetrahydrofolate reductase (NADH) (EC 1.5.1.54); methylenetetrahydrofolate reductase [NAD(P)H] (EC 1.5.1.20). Genes: metF (NX02_28275, W0AKY5)
  (6S)-5-methyl-5,6,7,8-tetrahydrofolate + NAD(+) = (6R)-5,10-methylene-5,6,7,8-tetrahydrofolate + NADH + H(+) [RHEA:19821]
Member: methylenetetrahydrofolate dehydrogenase (NADP(+)) (EC 1.5.1.5); methenyltetrahydrofolate cyclohydrolase (EC 3.5.4.9). Genes: folD (NX02_15650, W0AGN2)
  (6R)-5,10-methylene-5,6,7,8-tetrahydrofolate + NADP(+) = (6R)-5,10-methenyltetrahydrofolate + NADPH [RHEA:22812]
  (6R)-5,10-methenyltetrahydrofolate + H2O = (6R)-10-formyltetrahydrofolate + H(+) [RHEA:23700]
Member: methenyltetrahydrofolate cyclohydrolase (EC 3.5.4.9); methylenetetrahydrofolate dehydrogenase (NADP(+)) (EC 1.5.1.5). Genes: folD (NX02_14040, W0ADZ9)
  (6R)-5,10-methenyltetrahydrofolate + H2O = (6R)-10-formyltetrahydrofolate + H(+) [RHEA:23700]
  (6R)-5,10-methylene-5,6,7,8-tetrahydrofolate + NADP(+) = (6R)-5,10-methenyltetrahydrofolate + NADPH [RHEA:22812]

Pathway: tetrahydrofolate interconversion (one-carbon metabolism) in Sphingomonas sanxanigenens DSM 19645 = NX02.
